Iron-sulfur cluster biosynthesis in Tibeticola sediminis

Class: Cofactor biosynthesis. Proteins placed by automatic annotation (unreviewed entries).

Member: cysteine desulfurase (EC 2.8.1.7). Genes: iscS (EDC62_1273, A0A3N4VCX4)
  (sulfur carrier)-H + L-cysteine = (sulfur carrier)-SH + L-alanine [RHEA:43892]
